MapMan bin: Protein biosynthesis > mRNA quality control > Exon Junction complex (EJC) > core components
Species: Durio zibethinus
Database: MapMan bin assignment (PLAZA 5.0)
Identifier: 17.3.1.1
Parent bin: Protein biosynthesis > mRNA quality control > Exon Junction complex (EJC)
Child terms with annotated genes: Protein biosynthesis > mRNA quality control > Exon Junction complex (EJC) > core components > helicase component eIF4A3 (2); Protein biosynthesis > mRNA quality control > Exon Junction complex (EJC) > core components > component Magoh (2); Protein biosynthesis > mRNA quality control > Exon Junction complex (EJC) > core components > component Y14 (2); Protein biosynthesis > mRNA quality control > Exon Junction complex (EJC) > core components > component CASC3 (4)

Protein biosynthesis > mRNA quality control > Exon Junction complex (EJC) > core components > helicase component eIF4A3 (2):
- Duzib052G0990
- Duzib248G1654

Protein biosynthesis > mRNA quality control > Exon Junction complex (EJC) > core components > component Magoh (2):
Duzib133G0083, Duzib138G0704

Protein biosynthesis > mRNA quality control > Exon Junction complex (EJC) > core components > component Y14 (2):
Duzib170G0373, Duzib168G0102

Protein biosynthesis > mRNA quality control > Exon Junction complex (EJC) > core components > component CASC3 (4):
- Duzib192G0892
- Duzib187G0750
- Duzib160G0782
- Duzib235G1478
